A KEGG organism pathway
Organism: Gracilibacillus caseinilyticus (Prokaryotes > Bacteria > Bacilli > Gracilibacillus)
The steps and any description are KEGG's general ones. This genome's genes are matched to them by orthology.

## Interactions and regulation (reference wiring, genes placed by orthology)
- Key: -> activation, -| inhibition, => induced expression, =| repressed expression, --- binding, -+- dissociation, ..> indirect effect, -/- lost interaction, ... state change.
- MUN88_17645 [cheA] -> MUN88_17650 [cheB] (phosphorylation)
- MUN88_17650 [cheB] -> MUN88_06300 [mcp]/MUN88_09390 [mcp]/MUN88_20185 [mcp] (demethylation, inhibition)
- MUN88_06300 [mcp]/MUN88_09390 [mcp]/MUN88_20185 [mcp] -> MUN88_17645 [cheA]
- MUN88_17630 [cheD] -> MUN88_06300 [mcp]/MUN88_09390 [mcp]/MUN88_20185 [mcp]
- MUN88_16160 [cheR] -> MUN88_06300 [mcp]/MUN88_09390 [mcp]/MUN88_20185 [mcp] (methylation, inhibition)
- the complex of fliY + fliM + fliG ..> the complex of motP + motB
- D-Ribose -> MUN88_03895 [rbsB]/MUN88_07805 [rbsB]/MUN88_08665 [rbsB]

## Genes
- MUN88_16160: protein-glutamate O-methyltransferase CheR [K00575; EC 2.1.1.80]
- fliG (MUN88_17760): flagellar motor switch protein FliG [K02410]
- fliM (MUN88_17705): flagellar motor switch protein FliM [K02416]
- fliY (MUN88_17700): flagellar motor switch protein FliN [K02417]
- motP (MUN88_13640): flagellar motor protein MotP [K02556]
- motB (MUN88_13645): flagellar motor protein MotB [K02557]
- MUN88_06300: methyl-accepting chemotaxis protein [K03406]
- MUN88_09390: methyl-accepting chemotaxis protein [K03406]
- MUN88_20185: methyl-accepting chemotaxis protein [K03406]
- MUN88_17645: chemotaxis protein CheA [K03407; EC 2.7.13.3]
- MUN88_17630: chemotaxis protein CheD [K03411; EC 3.5.1.44]
- MUN88_17650: chemotaxis response regulator protein-glutamate methylesterase [K03412; EC 3.1.1.61, 3.5.1.44]
- MUN88_03895: substrate-binding domain-containing protein [K10439]
- MUN88_07805: ABC transporter substrate-binding protein [K10439]
- MUN88_08665: substrate-binding domain-containing protein [K10439]

This pathway is Bacterial chemotaxis - Gracilibacillus caseinilyticus.
KEGG pathway gcs02030
Class: Cellular Processes > Cell motility
